Cytoskeleton organisation > nuclear dynamics > nuclear movement > SUN-WIP cytoskeleton-nucleoskeleton-linker complex > inner nuclear envelope component Cter-SUN
Brassica rapa, MapMan bin assignment (PLAZA 5.0)

Identifier: 20.4.2.1.1
Parent bin: Cytoskeleton organisation > nuclear dynamics > nuclear movement > SUN-WIP cytoskeleton-nucleoskeleton-linker complex

Genes assigned to this bin (2):
- BraA05t22639Z
- BraA10t45159Z
